L-proline biosynthesis in Acidianus hospitalis W1

Class: Amino-acid biosynthesis. Proteins placed by automatic annotation (unreviewed entries).

Sub-pathway: L-proline from L-glutamate 5-semialdehyde
Step 1 of 1: pyrroline-5-carboxylate reductase (EC 1.5.1.2). Genes: proC (Ahos_0447, F4B647)
  L-proline + NAD(+) = (S)-1-pyrroline-5-carboxylate + NADH + 2 H(+) [RHEA:14105]
  L-proline + NADP(+) = (S)-1-pyrroline-5-carboxylate + NADPH + 2 H(+) [RHEA:14109]
